Nucleotide-sugar metabolism in Ligilactobacillus agilis DSM 20509

Class: Carbohydrate metabolism. Proteins placed by automatic annotation (unreviewed entries).

Member: UTP--glucose-1-phosphate uridylyltransferase (EC 2.7.7.9). Genes: FC14_GL000927 (A0A0R2A6P0), FC14_GL000744 (A0A0R2AJZ5)
  alpha-D-glucose 1-phosphate + UTP + H(+) = UDP-alpha-D-glucose + diphosphate [RHEA:19889]
